Pathway: Aminobenzoate degradation - Methylobacterium mesophilicum
KEGG pathway mmes00627
Organism: Methylobacterium mesophilicum (Prokaryotes > Bacteria > Alphaproteobacteria > Methylobacterium)
Genes are placed on KEGG's reference pathway by orthology. The organism may not use every step.
Class: Metabolism > Xenobiotics biodegradation and metabolism

Reactions
  4-Hydroxyphenylglyoxylate => 4-Hydroxybenzaldehyde. 4-Hydroxyphenylglyoxylate <=> 4-Hydroxybenzaldehyde + CO2 (R02672, EC 4.1.1.7). Catalysed by benzoylformate decarboxylase: MMSR116_00975.
  alpha-Oxo-benzeneacetic acid => Benzaldehyde. alpha-Oxo-benzeneacetic acid <=> Benzaldehyde + CO2 (R01764, EC 4.1.1.7). Catalysed by benzoylformate decarboxylase: MMSR116_00975.
  Phenol => Catechol. Phenol + Oxygen + NADPH + H+ <=> Catechol + NADP+ + H2O (R00815, EC 1.14.13.7). Catalysed by phenol 2-monooxygenase (NADPH): MMSR116_21730.
  Crotonoyl-CoA => (S)-3-Hydroxybutanoyl-CoA. (S)-3-Hydroxybutanoyl-CoA <=> Crotonoyl-CoA + H2O (R03026, EC 4.2.1.17). Catalysed by enoyl-CoA hydratase: MMSR116_25910.
  Benzonitrile => Benzoate. Benzonitrile + 2 H2O <=> Benzoate + Ammonia (R05591, EC 3.5.5.1). Catalysed by nitrilase: MMSR116_00720, MMSR116_00750.
  Benzonitrile => Benzamide. Benzonitrile + H2O <=> Benzamide (R05596, EC 4.2.1.84). Catalysed by nitrile hydratase subunit alpha: nthA (MMSR116_20545); nitrile hydratase subunit beta: nthB (MMSR116_20550).
  Benzamide => Benzoate. Benzamide + H2O <=> Benzoate + Ammonia (R05590, EC 3.5.1.4). Catalysed by amidase: MMSR116_08610, MMSR116_26765, MMSR116_29825, MMSR116_29945.
  3-Hydroxy-5-oxohexanoate => 3-Hydroxy-5-oxohexanoyl-CoA. 3-Hydroxy-5-oxohexanoate + Acetyl-CoA <=> 3-Hydroxy-5-oxohexanoyl-CoA + Acetate (R07832, EC 2.8.3.8). Catalysed by acetate CoA/acetoacetate CoA-transferase alpha subunit: MMSR116_17015; acetate CoA/acetoacetate CoA-transferase beta subunit: MMSR116_17010.
  Links 4-Nitrobenzoate and 4-Hydroxylaminobenzoate. 4-Nitrobenzoate + 2 NADPH + 2 H+ <=> 4-Hydroxylaminobenzoate + 2 NADP+ + H2O (R13557, EC 1.7.1.-). Catalysed by 4-nitrobenzoate reductase: MMSR116_27265.

Compounds on the reference map, across all species
Catechol; Anthranilate; Phenol; 4-Hydroxybenzoate; Benzoate; 2,3-Dihydroxybenzoate; 3,4-Dihydroxybenzoate; Benzaldehyde; Aniline; Feruloyl-CoA; p-Benzoquinone; Benzoyl-CoA; Hydroquinone; 4-Aminobenzoate; 3-Hydroxyanthranilate; 4-Hydroxybenzaldehyde; 4-Hydroxy-3-methoxy-benzaldehyde; 4-Nitrophenol; Crotonoyl-CoA; 1,2,3-Trihydroxybenzene; (S)-3-Hydroxybutanoyl-CoA; Gallate; Ferulate; o-Methoxyphenol; (R)-Mandelate; (S)-Mandelate; 2-Aminophenol; alpha-Oxo-benzeneacetic acid; Phloroglucinol; 2-Maleylacetate; 4-Nitrocatechol; Anthraniloyl-CoA; 4-Hydroxyaniline; Hydroxylaminobenzene; Phenolic phosphate; Benzene-1,2,4-triol; 4-Hydroxybenzoyl-CoA; (S)-4-Hydroxymandelate; 4-Nitrophenyl phosphate; 4-Hydroxyphenylglyoxylate; 2-Pyrone-4,6-dicarboxylate; 2-Aminomuconate semialdehyde; (1E)-4-Oxobut-1-ene-1,2,4-tricarboxylate; 4-Carboxy-2-hydroxymuconate semialdehyde; 2-Amino-5-oxocyclohex-1-enecarbonyl-CoA; 3-O-Methylgallate; Benzoyl phosphate; Vanillyl alcohol; 4-Aminobenzenesulfonate; Terephthalate; Parathion; Aminoparathion; Paraoxon; Diethylthiophosphoric acid; Diethylphosphoric acid; Vanillate; 4-Carboxy-4'-sulfoazobenzene; 4-Sulfocatechol; 3-Sulfomuconate; 4-Sulfolactone; Dihydrophloroglucinol; Nitrobenzene; Nitrosobenzene; 2-Hydroxy-1,4-benzoquinone; (R)-Mandelamide; 4-Hydroxy-3-methoxyphenyl-beta-hydroxypropanoyl-CoA; 1,4-Cyclohexanedione; Benzonitrile; Benzamide; Syringic acid; 3-Nitrophenol; 3-Hydroxyaminophenol; Aminohydroquinone; Phenylboronic acid; o-Nitrobenzoate; o-Hydroxylaminobenzoate; Cyclopropanecarboxylate; Cyclopropanecarboxyl-CoA; 3-Hydroxy-5-oxohexanoate; 3-Hydroxy-5-oxohexanoyl-CoA; Thiobenzamide; Thiobenzamide S-oxide; Thiobenzamide S,S-dioxide; 5-Carboxyvanillic acid; 4-Carboxy-2-hydroxy-6-methoxy-6-oxohexa-2,4-dienoate; 5,5'-Dehydrodivanillate; 2,2',3-Trihydroxy-3'-methoxy-5,5'-dicarboxybiphenyl; 4-[2-(5-Carboxy-2-hydroxy-3-methoxyphenyl)-2-oxoethylidene]-2-hydroxy-2-pentenedioate; 4-Aminocatechol; 4-Nitrobenzoate; 4-Hydroxylaminobenzoate

Related pathways
  Benzoate degradation; Tryptophan metabolism
